Organism: Gossypium trilobum. Proteins placed by automatic annotation (unreviewed entries).

Other members. Genes: Gotri_013297 (A0A7J9DT21)

Pathway: GMP biosynthesis (purine metabolism) in Gossypium trilobum.
